Organism: Spiroplasma taiwanense CT-1. Proteins placed by automatic annotation (unreviewed entries).

Member: purine-nucleoside phosphorylase (EC 2.4.2.1). Genes: STAIW_v1c00920 (S5LSY4)
  a purine 2'-deoxy-D-ribonucleoside + phosphate = a purine nucleobase + 2-deoxy-alpha-D-ribose 1-phosphate [RHEA:36431]

Pathway: purine nucleoside salvage (purine metabolism) in Spiroplasma taiwanense CT-1.
